MapMan bin: Cell cycle organisation > mitosis and meiosis > chromosome segregation > kinetochore proteins > NDC80 outer kinetochore complex > component MUN/SPC24
Species: Aegilops tauschii
Database: MapMan bin assignment (PLAZA 5.0)
Identifier: 13.3.2.3.2.4
Parent bin: Cell cycle organisation > mitosis and meiosis > chromosome segregation > kinetochore proteins > NDC80 outer kinetochore complex

Genes assigned to this bin (1):
- AET2Gv20712200
